# Folate transport and metabolism - Methylovorus sp. MP688
KEGG pathway mep04981
Organism: Methylovorus sp. MP688 (Prokaryotes > Bacteria > Betaproteobacteria > Methylovorus)
Genes are placed on KEGG's reference pathway by orthology. The organism may not use every step.
Class: Organismal Systems > Digestive system

[Genes]
folA (MPQ_0922): Dihydrofolate reductase [K00287; EC 1.5.1.3]
glyA (MPQ_0872): Glycine hydroxymethyltransferase [K00600; EC 2.1.2.1]
thyA (MPQ_0914): thymidylate synthase [K00560; EC 2.1.1.45]
metH (MPQ_2522): methionine synthase [K00548; EC 2.1.1.13]
